Protein export - Solidesulfovibrio carbinolicus
KEGG pathway dcb03060
Organism: Solidesulfovibrio carbinolicus (Prokaryotes > Bacteria > Thermodesulfobacteriota > Solidesulfovibrio)
Derived from the reference map by orthology, which does not show that the pathway is active here.
Class: Genetic Information Processing > Folding, sorting and degradation

[Genes]
C3Y92_14850: preprotein translocase subunit SecY [K03076]
C3Y92_06560: preprotein translocase subunit SecE [K03073]
C3Y92_08385: preprotein translocase subunit SecG [K03075]
secD (C3Y92_10730): protein translocase subunit SecD [K03072]
secF (C3Y92_08875): protein translocase subunit SecF [K03074]
yajC (C3Y92_10735): preprotein translocase subunit YajC [K03210]
C3Y92_06145: membrane protein insertase YidC [K03217]
C3Y92_16730: preprotein translocase subunit SecA [K03070; EC 7.4.2.8]
C3Y92_04645: signal recognition particle protein [K03106; EC 3.6.5.4]
ffs (C3Y92_10600): signal recognition particle sRNA small type [K01983]
C3Y92_09530: signal recognition particle-docking protein FtsY [K03110]
C3Y92_10430: twin-arginine translocase TatA/TatE family subunit [K03116]
C3Y92_15335: twin-arginine translocase subunit TatA [K03116]
tatB (C3Y92_10765): twin-arginine translocase subunit TatB [K03117]
tatC (C3Y92_13680): twin-arginine translocase subunit TatC [K03118]
lepB (C3Y92_02935): signal peptidase I [K03100; EC 3.4.21.89]
lspA (C3Y92_10665): signal peptidase II [K03101; EC 3.4.23.36]
